Nitrate reduction (denitrification) in Oceanisphaera psychrotolerans

Class: Nitrogen metabolism. Proteins placed by automatic annotation (unreviewed entries).

Sub-pathway: dinitrogen from nitrate
Step 2 of 4: nitrite reductase (NO-forming) (EC 1.7.2.1). Genes: BFR47_13885 (A0A1J4QD86)
  nitric oxide + Fe(III)-[cytochrome c] + H2O = Fe(II)-[cytochrome c] + nitrite + 2 H(+) [RHEA:15233]
